L-histidine degradation into L-glutamate in Aliiglaciecola lipolytica E3

Class: Amino-acid degradation. Proteins placed by automatic annotation (unreviewed entries).

Sub-pathway: N-formimidoyl-L-glutamate from L-histidine
Step 1 of 3: histidine ammonia-lyase (EC 4.3.1.3). Genes: hutH (GLIP_2090, K6YDJ6)
  L-histidine = trans-urocanate + NH4(+) [RHEA:21232]
Step 2 of 3: urocanate hydratase (EC 4.2.1.49). Genes: hutU (GLIP_2091, K6X230)
  4-imidazolone-5-propanoate = trans-urocanate + H2O [RHEA:13101]
Step 3 of 3: imidazolonepropionase (EC 3.5.2.7). Genes: hutI (GLIP_2093, K6XSR6)
  4-imidazolone-5-propanoate + H2O = N-formimidoyl-L-glutamate [RHEA:23660]

Sub-pathway: L-glutamate from N-formimidoyl-L-glutamate (hydrolase route)
Step 1 of 1: formimidoylglutamase (EC 3.5.3.8). Genes: hutG (GLIP_2094, K6Y942)
  N-formimidoyl-L-glutamate + H2O = formamide + L-glutamate [RHEA:22492]
